Porphyrin metabolism - Kluyvera sp. CRP
KEGG pathway klu00860
Organism: Kluyvera sp. CRP (Prokaryotes > Bacteria > Enterobacteria > Kluyvera)
Derived from the reference map by orthology, which does not show that the pathway is active here.
Class: Metabolism > Metabolism of cofactors and vitamins

Porphyrins are a group of chemical compounds with the backbone ring structure consisting of four linked pyrrole units. Metal complexes of porphyrins, as well as those of corrinoids with the one-carbon shorter ring structure, play important biological roles. They include iron-containing heme, magnesium-containing chlorophyll, nickel-containing coenzyme F430 and cobalt-containing cobamide (such as vitamin B12 coenzyme) as shown in this map.

Heme biosynthesis, plants and bacteria, glutamate => heme (module M00121, complete in this genome):
Step 1: L-Glutamate => L-Glutamyl-tRNA(Glu). tRNA(Glu) + L-Glutamate + ATP <=> L-Glutamyl-tRNA(Glu) + Diphosphate + AMP (R05578, EC 6.1.1.17). Catalysed by glutamyl-tRNA synthetase: gltX (K7B04_22685).
Step 2: L-Glutamyl-tRNA(Glu) => (S)-4-Amino-5-oxopentanoate. L-Glutamyl-tRNA(Glu) + NADPH + H+ <=> (S)-4-Amino-5-oxopentanoate + tRNA(Glu) + NADP+ (R04109, EC 1.2.1.70). Catalysed by glutamyl-tRNA reductase: hemA (K7B04_18605).
Step 3: (S)-4-Amino-5-oxopentanoate => 5-Aminolevulinate. 5-Aminolevulinate <=> (S)-4-Amino-5-oxopentanoate (R02272, EC 5.4.3.8). Catalysed by glutamate-1-semialdehyde 2,1-aminomutase: hemL (K7B04_00640).
Step 4: 5-Aminolevulinate => Porphobilinogen. 2 5-Aminolevulinate <=> Porphobilinogen + 2 H2O (R00036, EC 4.2.1.24). Catalysed by porphobilinogen synthase: hemB (K7B04_10825).
Step 5: Porphobilinogen => Hydroxymethylbilane. 4 Porphobilinogen + H2O <=> Hydroxymethylbilane + 4 Ammonia (R00084, EC 2.5.1.61). Catalysed by hydroxymethylbilane synthase: hemC (K7B04_03985).
Step 6: Hydroxymethylbilane => Uroporphyrinogen III. Hydroxymethylbilane <=> Uroporphyrinogen III + H2O (R03165, EC 4.2.1.75). Catalysed by uroporphyrinogen-III synthase: hemD (K7B04_03990).
Step 7: Uroporphyrinogen III => Coproporphyrinogen III. Uroporphyrinogen III <=> Coproporphyrinogen III + 4 CO2 (R03197, EC 4.1.1.37). Catalysed by uroporphyrinogen decarboxylase: hemE (K7B04_03600).
Step 8: Coproporphyrinogen III => Protoporphyrinogen IX. Coproporphyrinogen III + Oxygen <=> Protoporphyrinogen IX + 2 CO2 + 2 H2O (R03220, EC 1.3.3.3). Catalysed by coproporphyrinogen III oxidase: hemF (K7B04_22860). Alternatively: Coproporphyrinogen III + 2 S-Adenosyl-L-methionine <=> Protoporphyrinogen IX + 2 CO2 + 2 L-Methionine + 2 5'-Deoxyadenosine (R06895, EC 1.3.98.3). Catalysed by oxygen-independent coproporphyrinogen III oxidase: hemN (K7B04_04950).
Step 9: Protoporphyrinogen IX => Protoporphyrin. Protoporphyrinogen IX + 3 Quinone <=> Protoporphyrin + 3 Hydroquinone (R09489, EC 1.3.5.3). Catalysed by menaquinone-dependent protoporphyrinogen oxidase: hemG (K7B04_03760).
Step 10: Protoporphyrin => Heme. Protoporphyrin + Fe2+ <=> Heme + 2 H+ (R00310, EC 4.98.1.1). Catalysed by protoporphyrin/coproporphyrin ferrochelatase: hemH (K7B04_11555).

Cobalamin biosynthesis, cobyrinate a,c-diamide => cobalamin (module M00122, complete in this genome):
Step 1: Cob(II)yrinate a,c diamide => Adenosyl cobyrinate a,c diamide. 2 ATP + 2 Cob(II)yrinate a,c diamide + [Reduced NADPH---hemoprotein reductase] <=> 2 Triphosphate + 2 Adenosyl cobyrinate a,c diamide + [Oxidized NADPH---hemoprotein reductase] (R12184, EC 2.5.1.17). Catalysed by cob(I)alamin adenosyltransferase: cobO (K7B04_15795).
Step 2: Adenosyl cobyrinate a,c diamide => Adenosyl cobyrinate hexaamide. Adenosyl cobyrinate a,c diamide + 4 L-Glutamine + 4 ATP + 4 H2O <=> Adenosyl cobyrinate hexaamide + 4 L-Glutamate + 4 Orthophosphate + 4 ADP (R05225, EC 6.3.5.10). Catalysed by adenosylcobyric acid synthase: K7B04_09805.
Step 3: Adenosyl cobyrinate hexaamide => Adenosyl cobinamide. ATP + Adenosyl cobyrinate hexaamide + (R)-1-Aminopropan-2-ol <=> ADP + Orthophosphate + Adenosyl cobinamide (R07302, EC 6.3.1.10). Catalysed by adenosylcobinamide-phosphate synthase: cbiB (K7B04_09730).
Step 4: Adenosyl cobinamide => Adenosyl cobinamide phosphate. Adenosyl cobinamide + ATP <=> Adenosyl cobinamide phosphate + ADP (R05221, EC 2.7.1.156). Catalysed by adenosylcobinamide kinase / adenosylcobinamide-phosphate guanylyltransferase: cobU (K7B04_20825). Alternatively: Adenosyl cobinamide + GTP <=> Adenosyl cobinamide phosphate + GDP (R06558, EC 2.7.1.156). Catalysed by adenosylcobinamide kinase / adenosylcobinamide-phosphate guanylyltransferase: cobU.
  Alternative to steps 3-4: Adenosyl cobyrinate hexaamide => Adenosyl cobinamide phosphate. Adenosyl cobyrinate hexaamide + D-1-Aminopropan-2-ol O-phosphate + ATP <=> Adenosyl cobinamide phosphate + ADP + Orthophosphate (R06529, EC 6.3.1.10). Catalysed by adenosylcobinamide-phosphate synthase: cbiB.
Step 5: Adenosyl cobinamide phosphate => Adenosine-GDP-cobinamide. Adenosyl cobinamide phosphate + GTP <=> Adenosine-GDP-cobinamide + Diphosphate (R05222, EC 2.7.7.62). Catalysed by adenosylcobinamide kinase / adenosylcobinamide-phosphate guanylyltransferase: cobU.
Step 6: New starting compound: Dimethylbenzimidazole => N1-(5-Phospho-alpha-D-ribosyl)-5,6-dimethylbenzimidazole. Nicotinate D-ribonucleotide + Dimethylbenzimidazole <=> Nicotinate + N1-(5-Phospho-alpha-D-ribosyl)-5,6-dimethylbenzimidazole + H+ (R04148, EC 2.4.2.21). Catalysed by nicotinate-nucleotide--dimethylbenzimidazole phosphoribosyltransferase: cobT (K7B04_20815).
Step 7: N1-(5-Phospho-alpha-D-ribosyl)-5,6-dimethylbenzimidazole => alpha-Ribazole. N1-(5-Phospho-alpha-D-ribosyl)-5,6-dimethylbenzimidazole + H2O <=> alpha-Ribazole + Orthophosphate (R04594, EC 3.1.3.73). Catalysed by alpha-ribazole phosphatase: K7B04_12120.
Step 8: Adenosine-GDP-cobinamide + alpha-Ribazole => Cobamide coenzyme. Cobamide coenzyme + GMP <=> Adenosine-GDP-cobinamide + alpha-Ribazole (R05223, EC 2.7.8.26). Catalysed by adenosylcobinamide-GDP ribazoletransferase: cobS (K7B04_20820).

Siroheme biosynthesis, glutamyl-tRNA => siroheme (module M00846, complete in this genome):
Step 1: L-Glutamyl-tRNA(Glu) => (S)-4-Amino-5-oxopentanoate. Reaction R04109 (hemA), as in step 2 of module M00121.
Step 2: (S)-4-Amino-5-oxopentanoate => 5-Aminolevulinate. Reaction R02272 (hemL), as in step 3 of module M00121.
Step 3: 5-Aminolevulinate => Porphobilinogen. Reaction R00036 (hemB), as in step 4 of module M00121.
Step 4: Porphobilinogen => Hydroxymethylbilane. Reaction R00084 (hemC), as in step 5 of module M00121.
Step 5: Hydroxymethylbilane => Uroporphyrinogen III. Reaction R03165 (hemD), as in step 6 of module M00121.
Step 6: Uroporphyrinogen III => Precorrin 2. 2 S-Adenosyl-L-methionine + Uroporphyrinogen III <=> 2 S-Adenosyl-L-homocysteine + Precorrin 2 (R03194, EC 2.1.1.107). Catalysed by uroporphyrin-III C-methyltransferase / precorrin-2 dehydrogenase / sirohydrochlorin ferrochelatase: cysG (K7B04_07145); uroporphyrin-III C-methyltransferase: hemX (K7B04_03995).
Step 7: Precorrin 2 => Sirohydrochlorin. Precorrin 2 + NAD+ <=> Sirohydrochlorin + NADH + H+ (R03947, EC 1.3.1.76). Catalysed by uroporphyrin-III C-methyltransferase / precorrin-2 dehydrogenase / sirohydrochlorin ferrochelatase: cysG.
Step 8: Sirohydrochlorin => Siroheme. Siroheme + 2 H+ <=> Fe2+ + Sirohydrochlorin (R02864, EC 4.99.1.4). Catalysed by uroporphyrin-III C-methyltransferase / precorrin-2 dehydrogenase / sirohydrochlorin ferrochelatase: cysG.

Cobalamin biosynthesis, anaerobic, uroporphyrinogen III => sirohydrochlorin => cobyrinate a,c-diamide (module M00924, partly present):
Step 1: Uroporphyrinogen III => Precorrin 2. Reaction R03194 (cysG, hemX), as in step 6 of module M00846.
Step 2: Precorrin 2 => Sirohydrochlorin. Reaction R03947 (cysG), as in step 7 of module M00846.
Step 3: Sirohydrochlorin => Cobalt-sirohydrochlorin. Sirohydrochlorin + Cobalt ion <=> Cobalt-sirohydrochlorin + 2 H+ (R05807, EC 4.99.1.3). Catalysed by sirohydrochlorin cobaltochelatase: K7B04_09775.
Step 4: Cobalt-sirohydrochlorin => Cobalt-factor III. Cobalt-sirohydrochlorin + S-Adenosyl-L-methionine <=> Cobalt-factor III + S-Adenosyl-L-homocysteine (R05808, EC 2.1.1.151). Catalysed by precorrin-2/cobalt-factor-2 C20-methyltransferase: K7B04_09780.
Step 5: Cobalt-factor III => Cobalt-precorrin 4. S-Adenosyl-L-methionine + Cobalt-factor III + Reduced acceptor <=> S-Adenosyl-L-homocysteine + Cobalt-precorrin 4 + Acceptor (R11580, EC 2.1.1.272). Catalysed by precorrin-3B C17-methyltransferase / cobalt-factor III methyltransferase: K7B04_09765.
Step 6: Cobalt-precorrin 4 => Cobalt-precorrin 5A. Cobalt-precorrin 4 + S-Adenosyl-L-methionine <=> Cobalt-precorrin 5A + S-Adenosyl-L-homocysteine (R05810, EC 2.1.1.271). Catalysed by precorrin-4/cobalt-precorrin-4 C11-methyltransferase: K7B04_09755.
Step 7: Cobalt-precorrin 5A => Cobalt-precorrin 5B. Cobalt-precorrin 5A + H2O <=> Cobalt-precorrin 5B + Acetaldehyde (R07772, EC 3.7.1.12). Catalysed by cobalt-precorrin 5A hydrolase: cbiG (K7B04_09760).
Step 8: Cobalt-precorrin 5B => Cobalt-precorrin 6. Cobalt-precorrin 5B + S-Adenosyl-L-methionine <=> Cobalt-precorrin 6 + S-Adenosyl-L-homocysteine (R07773, EC 2.1.1.195). Catalysed by cobalt-precorrin-5B (C1)-methyltransferase: cbiD (K7B04_09740).
Step 9: Cobalt-precorrin 6 => Cobalt-dihydro-precorrin 6. Cobalt-precorrin 6 + NADH + H+ <=> Cobalt-dihydro-precorrin 6 + NAD+ (R05812, EC 1.3.1.106). Catalysed by precorrin-6A/cobalt-precorrin-6A reductase: K7B04_09770.
Step 10: Cobalt-dihydro-precorrin 6 => Cobalt-precorrin 7. Cobalt-dihydro-precorrin 6 + S-Adenosyl-L-methionine <=> Cobalt-precorrin 7 + S-Adenosyl-L-homocysteine + CO2 (R07774, EC 2.1.1.196). Catalysed by cobalt-precorrin-6B (C15)-methyltransferase: K7B04_09750.
Step 11: Cobalt-precorrin 7 => Cobalt-precorrin 8. Cobalt-precorrin 7 + S-Adenosyl-L-methionine <=> Cobalt-precorrin 8 + S-Adenosyl-L-homocysteine (R07775, EC 2.1.1.289). Catalysed by cobalt-precorrin-7 (C5)-methyltransferase: K7B04_09745.
Step 12: Cobalt-precorrin 8 <=> Cobyrinate (R05814, EC 5.4.99.60). Catalysed by precorrin-8X/cobalt-precorrin-8 methylmutase: K7B04_09735.
Step 13: Cobyrinate => Cob(II)yrinate a,c diamide. Cobyrinate + 2 L-Glutamine + 2 ATP + 2 H2O <=> Cob(II)yrinate a,c diamide + 2 L-Glutamate + 2 ADP + 2 Orthophosphate (R05815, EC 6.3.5.11). Catalysed by cobyrinic acid a,c-diamide synthase: K7B04_09725.

Cobalamin biosynthesis, aerobic, uroporphyrinogen III => precorrin 2 => cobyrinate a,c-diamide (module M00925, partly present):
Step 1: Uroporphyrinogen III => Precorrin 2. Reaction R03194 (cysG, hemX), as in step 6 of module M00846.
Step 2: Precorrin 2 => Precorrin 3A. S-Adenosyl-L-methionine + Precorrin 2 <=> S-Adenosyl-L-homocysteine + Precorrin 3A + H+ (R03948, EC 2.1.1.130). Catalysed by precorrin-2/cobalt-factor-2 C20-methyltransferase: K7B04_09780.
Step 3: Precorrin 3A => Precorrin 3B. Reaction R05217. No gene is listed for this step.
Step 4: Precorrin 3B => Precorrin 4. S-Adenosyl-L-methionine + Precorrin 3B <=> S-Adenosyl-L-homocysteine + Precorrin 4 (R05180, EC 2.1.1.131). Catalysed by precorrin-3B C17-methyltransferase / cobalt-factor III methyltransferase: K7B04_09765.
Step 5: Precorrin 4 => Precorrin 5. S-Adenosyl-L-methionine + Precorrin 4 <=> S-Adenosyl-L-homocysteine + Precorrin 5 (R05181, EC 2.1.1.133). Catalysed by precorrin-4/cobalt-precorrin-4 C11-methyltransferase: K7B04_09755.
Step 6: Precorrin 5 => Precorrin 6X. Reaction R05219. No gene is listed for this step.
Step 7: Precorrin 6X => Precorrin 6Y. Precorrin 6Y + NADP+ <=> Precorrin 6X + NADPH + H+ (R05150, EC 1.3.1.54). Catalysed by precorrin-6A/cobalt-precorrin-6A reductase: K7B04_09770.
Step 8: Precorrin 6Y => Precorrin 8X. Reaction R05149. No gene is listed for this step.
Step 9: Precorrin 8X <=> Hydrogenobyrinate (R05177, EC 5.4.99.61). Catalysed by precorrin-8X/cobalt-precorrin-8 methylmutase: K7B04_09735.
Step 10: Hydrogenobyrinate => Hydrogenobyrinate a,c diamide. Hydrogenobyrinate + 2 L-Glutamine + 2 ATP + 2 H2O <=> Hydrogenobyrinate a,c diamide + 2 Orthophosphate + 2 L-Glutamate + 2 ADP (R05224, EC 6.3.5.9). Catalysed by cobyrinic acid a,c-diamide synthase: K7B04_09725.
Step 11: Hydrogenobyrinate a,c diamide => Cob(II)yrinate a,c diamide. Reaction R05227. No gene is listed for this step.

Further reactions:
  Coproporphyrin III => Fe-coproporphyrin III. Fe-coproporphyrin III + 2 H+ <=> Coproporphyrin III + Fe2+ (R11329, EC 4.99.1.9). Catalysed by protoporphyrin/coproporphyrin ferrochelatase: hemH.
  Cob(I)yrinate a,c diamide => Adenosyl cobyrinate a,c diamide. Cob(I)yrinate a,c diamide + ATP <=> Adenosyl cobyrinate a,c diamide + Triphosphate (R05220, EC 2.5.1.17). Catalysed by cob(I)alamin adenosyltransferase: cobO.
  Uroporphyrinogen I => Coproporphyrinogen I. Uroporphyrinogen I <=> Coproporphyrinogen I + 4 CO2 (R04972, EC 4.1.1.37). Catalysed by uroporphyrinogen decarboxylase: hemE.
  Fe2+ => Fe3+. Oxygen + 4 Fe2+ + 4 H+ <=> 4 Fe3+ + 2 H2O (R00078, EC 1.16.3.1). Catalysed by bacterioferritin: bfr (K7B04_07335).
  Heme => Heme O. Heme + H2O + trans,trans-Farnesyl diphosphate <=> Heme O + Diphosphate (R07411, EC 2.5.1.141). Catalysed by heme o synthase: cyoE (K7B04_11200).
  Cob(I)alamin => Cobamide coenzyme. ATP + Cob(I)alamin <=> Triphosphate + Cobamide coenzyme (R01492, EC 2.5.1.17). Catalysed by cob(I)alamin adenosyltransferase: cobO.
  L-Threonine => L-Threonine O-3-phosphate. L-Threonine + ATP <=> L-Threonine O-3-phosphate + ADP (R06531, EC 2.7.1.177). Catalysed by L-threonine kinase: K7B04_09720.
  L-Threonine O-3-phosphate => D-1-Aminopropan-2-ol O-phosphate. L-Threonine O-3-phosphate <=> D-1-Aminopropan-2-ol O-phosphate + CO2 (R06530, EC 4.1.1.81). Catalysed by threonine-phosphate decarboxylase: cobD (K7B04_09715).
  Cobinamide => Adenosyl cobinamide. ATP + Cobinamide <=> Triphosphate + Adenosyl cobinamide (R07268, EC 2.5.1.17). Catalysed by cob(I)alamin adenosyltransferase: cobO.

Compounds on the reference map, across all species:
L-Glutamate; Heme; Glycine; L-Threonine; Cobamide coenzyme; 5-Aminolevulinate; Bilirubin; Biliverdin; Cytochrome c; Cob(II)alamin; Siroheme; Cob(I)alamin; Porphobilinogen; Aquacob(III)alamin; Hydroxymethylbilane; Uroporphyrinogen III; Protoporphyrinogen IX; Hemoglobin; Chlorophyllide; Protoporphyrin; Precorrin 2; Uroporphyrin III; 4,5-Dioxopentanoate; Cyanocobalamin; Protochlorophyllide; L-Glutamyl-tRNA(Glu); Transferrin[Fe(II)]2; Dimethylbenzimidazole; Transferrin[Fe(III)]2; (R)-1-Aminopropan-2-ol; Coproporphyrinogen III; Aminoimidazole ribotide; Magnesium protoporphyrin; (S)-4-Amino-5-oxopentanoate; D-1-Aminopropan-2-ol O-phosphate; Magnesium protoporphyrin monomethyl ester; N1-(5-Phospho-alpha-D-ribosyl)-5,6-dimethylbenzimidazole; Chlorophyll a; Chlorophyll b; Uroporphyrinogen I; Uroporphyrin I; Coproporphyrinogen I; Coproporphyrin I; Coproporphyrin III; Precorrin 3A; Cobyrinate; Cobinamide; alpha-Ribazole; Coenzyme F430; Sirohydrochlorin; Apoferritin; Apotransferrin; Oxyhemoglobin; Myoglobin; Cytochrome a; Catalase; Peroxidase; (3Z)-Phycocyanobilin; Bilirubin beta-diglucuronide; L-Urobilinogen; I-Urobilinogen; D-Urobilinogen; L-Urobilin; Urobilin; D-Urobilin; Pheophytin a; Bacteriopheophytin; (3Z)-Phycoerythrobilin; (3Z)-Phytochromobilin; Precorrin 6Y; Precorrin 6X; Hydrogenobyrinate; Precorrin 3B; Precorrin 4; Precorrin 8X; Precorrin 5; Hydrogenobyrinate a,c diamide; Cob(II)yrinate a,c diamide; Cob(I)yrinate a,c diamide; Adenosyl cobyrinate a,c diamide; Adenosyl cobyrinate hexaamide; Adenosyl cobinamide; Adenosyl cobinamide phosphate; Adenosine-GDP-cobinamide; Bacteriochlorophyll a; Bacteriochlorophyll b; Cobalt-sirohydrochlorin; Cobalt-precorrin 4; Cobalt-precorrin 6; Cobalt-dihydro-precorrin 6; Cobalt-precorrin 8; 15,16-Dihydrobiliverdin; 13(1)-Hydroxy-magnesium-protoporphyrin IX 13-monomethyl ester; 13(1)-Oxo-magnesium-protoporphyrin IX 13-monomethyl ester; Divinylprotochlorophyllide; Divinyl chlorophyllide a; Divinylchlorophyll a; Zn-Bacteriochlorophyll a; L-Threonine O-3-phosphate; Fe2+; Fe3+; Heme A; Heme O; Cobalt-precorrin 5A; Cobalt-precorrin 5B; Cobalt-precorrin 7; 7(1)-Hydroxychlorophyllide a; Chlorophyllide b; Cobalt-factor III; Pheophorbide a; Red chlorophyll catabolite; Pyropheophorbide a; Primary fluorescent chlorophyll catabolite; 7(1)-Hydroxychlorophyll a; 3-Vinylbacteriochlorophyllide a; 3-Hydroxyethylbacteriochlorophyllide a; 3-Hydroxyethylchlorophyllide a; Bacteriochlorophyllide a; Bacteriochlorophyllide b; 8-Ethyl-12-methyl-3-vinylbacteriochlorophyllide d; Bacteriochlorophyllide d; Bacteriochlorophyllide c; Bacteriochlorophyll d; Bacteriochlorophyll c; Ferritin; 5-Oxo-delta-bilirubin; Geranylgeranyl bacteriochlorophyllide a; Fe-coproporphyrin III; 8,12-Diethyl-3-vinylbacteriochlorophyllide d; 12-Ethyl-8-propyl-3-vinylbacteriochlorophyllide d; 12-Ethyl-8-isobutyl-3-vinylbacteriochlorophyllide d; 8-Ethyl-12-methylbacteriochlorophyllide d; 8,12-Diethylbacteriochlorophyllide d; 12-Ethyl-8-propylbacteriochlorophyllide d; 12-Ethyl-8-isobutylbacteriochlorophyllide d; Geranylgeranyl bacteriochlorophyllide b; Nickel-sirohydrochlorin; Nickel-sirohydrochlorin a,c-diamide; 15,17(3)-Seco-F430-17(3)-acid; Bacteriochlorophyllide e; Biliverdin-IX-delta; Biliverdin-IX-beta; 5-Hydroxybenzimidazole; 12,18-Didecarboxysiroheme; Dihydro-heme d1; Heme d1; 5-Methoxybenzimidazole; 5-Methoxy-6-methylbenzimidazole

Modules complete in this genome:
  Heme biosynthesis, plants and bacteria, glutamate => heme (M00121)
  Cobalamin biosynthesis, cobyrinate a,c-diamide => cobalamin (M00122)
  Siroheme biosynthesis, glutamyl-tRNA => siroheme (M00846)

Related pathways:
  Purine metabolism; Alanine, aspartate and glutamate metabolism; Glycine, serine and threonine metabolism; Riboflavin metabolism
